Circadian rhythm - fly - Trichoplusia ni (cabbage looper)
KEGG pathway tnl04711
Organism: Trichoplusia ni (cabbage looper) (Eukaryotes > Animals > Insects > Lepidoptera)
Projected from a reference pathway through KEGG orthologs, so not all of it need apply to this organism.
Class: Organismal Systems > Environmental adaptation

Circadian rhythm is an internal biological clock, which enables to sustain an approximately 24-hour rhythm in the absence of environmental cues. In the fruit fly Drosophila melanogaster, seven genes that contribute to the central clock function are known: period (per), timeless (tim), Clock (Clk), cycle (cyc), vrille (vri), double-time (dbt), and shaggy (sgg). The core of the circadian clock consists of molecular feedback loops where per and tim gene products (PER and TIM proteins) eventually turn off their own transcription. The CLK/CYC heterodimer activates transcription of per and tim genes, while the PER and TIM repressor proteins accumulate in the cytoplasm. After nuclear entry of PER and TIM, transcription is inhibited by direct binding of the PER/TIM heterodimer to the CLK/CYC heterodimer. This shutoff lasts until the PER and TIM proteins are degraded allowing a new round of transcription to occur.

## Interactions and regulation (reference wiring, genes placed by orthology)
* dco phosphorylates per.
* per activates the complex of tim + dco + per.
* The complex of tim + dco + per changes state to the complex of dco + per + tim.
* The complex of dco + per + tim changes state to the complex of dco + per.
* The complex of dco + per inhibits the complex of cyc + Clk.
* The complex of cyc + Clk induces expression of per, cwo, vri, Pdp1 and tim.
* Pdp1 induces expression of Clk and cyc.
* vri represses expression of Clk and cyc.
* tim activates the complex of tim + dco + per.
* The complex of Lsm12a + 113495904 [ATXN2] + 113496765 [TYF]/113506491 [TYF] indirectly activates per.
* sgg phosphorylates tim.

## Genes
* dco (113492141): casein kinase I [K08960; EC 2.7.11.1]
* per (113493972): period circadian protein isoform X1 [K02633]
* Lsm12a (113491639): protein LSM12 homolog A-like [K23643]
* 113495904: ataxin-2-like protein [K23625]
* 113496765: uncharacterized protein LOC113496765 [K23644]
* 113506491: uncharacterized protein LOC113506491 [K23644]
* tim (113501470): protein timeless [K12074]
* Clk (113494002): circadian locomoter output cycles protein kaput isoform X1 [K02223; EC 2.3.1.48]
* cyc (113504242): protein cycle isoform X1 [K02296]
* cwo (113495267): transcription factor cwo isoform X1 [K27237]
* vri (113497965): WASH complex subunit 3 [K12114]
* Pdp1 (113504241): hepatic leukemia factor isoform X1 [K09057]
* sgg (113496083): glycogen synthase kinase-3 beta-like isoform X1 [K03083; EC 2.7.11.26]
